A KEGG organism pathway
Organism: Mytilus californianus (California mussel) (Eukaryotes > Animals > other Protostomes > Mollusks)
The steps and any description are KEGG's general ones. This genome's genes are matched to them by orthology.

[Reactions]
* L-Tyrosine => L-Tyrosyl-tRNA(Tyr). ATP + L-Tyrosine + tRNA(Tyr) <=> AMP + Diphosphate + L-Tyrosyl-tRNA(Tyr) (R02918, EC 6.1.1.1). Catalysed by tyrosyl-tRNA synthetase: 127709044, 127726501.
* L-Alanine => L-Alanyl-tRNA. ATP + L-Alanine + tRNA(Ala) <=> AMP + Diphosphate + L-Alanyl-tRNA (R03038, EC 6.1.1.7). Catalysed by alanyl-tRNA synthetase: 127701139.
* L-Arginine => L-Arginyl-tRNA(Arg). ATP + L-Arginine + tRNA(Arg) <=> AMP + Diphosphate + L-Arginyl-tRNA(Arg) (R03646, EC 6.1.1.19). Catalysed by arginyl-tRNA synthetase: 127700799, 127715554.
* L-Asparagine => L-Asparaginyl-tRNA(Asn). ATP + L-Asparagine + tRNA(Asn) <=> AMP + Diphosphate + L-Asparaginyl-tRNA(Asn) (R03648, EC 6.1.1.22). Catalysed by asparaginyl-tRNA synthetase: 127716381, 127734585.
* L-Asparaginyl-tRNA(Asn) => L-Aspartyl-tRNA(Asn). L-Asparaginyl-tRNA(Asn) + L-Glutamate + Orthophosphate + ADP <=> L-Aspartyl-tRNA(Asn) + L-Glutamine + ATP + H2O (R04212, EC 6.3.5.6). Catalysed by aspartyl-tRNA(Asn)/glutamyl-tRNA(Gln) amidotransferase subunit A: 127727259; aspartyl-tRNA(Asn)/glutamyl-tRNA(Gln) amidotransferase subunit B: 127714314; aspartyl-tRNA(Asn)/glutamyl-tRNA(Gln) amidotransferase subunit C: 127710982.
* L-Cysteine => L-Cysteinyl-tRNA(Cys). ATP + L-Cysteine + tRNA(Cys) <=> AMP + Diphosphate + L-Cysteinyl-tRNA(Cys) (R03650, EC 6.1.1.16). Catalysed by cysteinyl-tRNA synthetase: 127704886.
* L-Glutamine => Glutaminyl-tRNA. ATP + L-Glutamine + tRNA(Gln) <=> AMP + Diphosphate + Glutaminyl-tRNA (R03652, EC 6.1.1.18). Catalysed by glutaminyl-tRNA synthetase: 127711158.
* Glutaminyl-tRNA => L-Glutamyl-tRNA(Gln). Glutaminyl-tRNA + L-Glutamate + Orthophosphate + ADP <=> L-Glutamyl-tRNA(Gln) + L-Glutamine + ATP + H2O (R03905, EC 6.3.5.7). Catalysed by aspartyl-tRNA(Asn)/glutamyl-tRNA(Gln) amidotransferase subunit A: 127727259; aspartyl-tRNA(Asn)/glutamyl-tRNA(Gln) amidotransferase subunit B: 127714314; aspartyl-tRNA(Asn)/glutamyl-tRNA(Gln) amidotransferase subunit C: 127710982.
* Glycine => Glycyl-tRNA(Gly). ATP + Glycine + tRNA(Gly) <=> AMP + Diphosphate + Glycyl-tRNA(Gly) (R03654, EC 6.1.1.14). Catalysed by glycyl-tRNA synthetase: 127730648.
* L-Histidine => L-Histidyl-tRNA(His). ATP + L-Histidine + tRNA(His) <=> AMP + Diphosphate + L-Histidyl-tRNA(His) (R03655, EC 6.1.1.21). Catalysed by histidyl-tRNA synthetase: 127716090.
* L-Isoleucine => L-Isoleucyl-tRNA(Ile). ATP + L-Isoleucine + tRNA(Ile) <=> AMP + Diphosphate + L-Isoleucyl-tRNA(Ile) (R03656, EC 6.1.1.5). Catalysed by isoleucyl-tRNA synthetase: 127698386, 127733269.
* L-Leucine => L-Leucyl-tRNA. ATP + L-Leucine + tRNA(Leu) <=> AMP + Diphosphate + L-Leucyl-tRNA (R03657, EC 6.1.1.4). Catalysed by leucyl-tRNA synthetase: 127705993.
* L-Lysine => L-Lysyl-tRNA. ATP + L-Lysine + tRNA(Lys) <=> AMP + Diphosphate + L-Lysyl-tRNA (R03658, EC 6.1.1.6). Catalysed by lysyl-tRNA synthetase, class II: 127702341.
* L-Methionine => L-Methionyl-tRNA. ATP + L-Methionine + tRNA(Met) <=> AMP + Diphosphate + L-Methionyl-tRNA (R03659, EC 6.1.1.10). Catalysed by methionyl-tRNA synthetase: 127730245, 127737784.
* L-Phenylalanine => L-Phenylalanyl-tRNA(Phe). ATP + L-Phenylalanine + tRNA(Phe) <=> AMP + Diphosphate + L-Phenylalanyl-tRNA(Phe) (R03660, EC 6.1.1.20). Catalysed by phenylalanyl-tRNA synthetase alpha chain: 127703096, 127727163, 127727164; phenylalanyl-tRNA synthetase beta chain: 127719332.
* L-Proline => L-Prolyl-tRNA(Pro). ATP + L-Proline + tRNA(Pro) <=> AMP + Diphosphate + L-Prolyl-tRNA(Pro) (R03661, EC 6.1.1.15). Catalysed by prolyl-tRNA synthetase: 127737255; bifunctional glutamyl/prolyl-tRNA synthetase: 127737650.
* L-Serine => L-Seryl-tRNA(Ser). ATP + L-Serine + tRNA(Ser) <=> AMP + Diphosphate + L-Seryl-tRNA(Ser) (R03662, EC 6.1.1.11). Catalysed by seryl-tRNA synthetase: 127698885, 127707609.
* L-Threonine => L-Threonyl-tRNA(Thr). ATP + L-Threonine + tRNA(Thr) <=> AMP + Diphosphate + L-Threonyl-tRNA(Thr) (R03663, EC 6.1.1.3). Catalysed by threonyl-tRNA synthetase: 127732958.
* L-Tryptophan => L-Tryptophanyl-tRNA(Trp). ATP + L-Tryptophan + tRNA(Trp) <=> AMP + Diphosphate + L-Tryptophanyl-tRNA(Trp) (R03664, EC 6.1.1.2). Catalysed by tryptophanyl-tRNA synthetase: 127698574, 127721879, 127722210, 127724010.
* L-Valine => L-Valyl-tRNA(Val). ATP + L-Valine + tRNA(Val) <=> AMP + Diphosphate + L-Valyl-tRNA(Val) (R03665, EC 6.1.1.9). Catalysed by valyl-tRNA synthetase: 127728640, 127730767.
* L-Aspartate => L-Aspartyl-tRNA(Asp). tRNA(Asp) + L-Aspartate + ATP <=> L-Aspartyl-tRNA(Asp) + Diphosphate + AMP (R05577, EC 6.1.1.12). Catalysed by aspartyl-tRNA synthetase: 127710910; aspartyl-tRNA synthetase: 127729941.
* L-Glutamate => L-Glutamyl-tRNA(Glu). tRNA(Glu) + L-Glutamate + ATP <=> L-Glutamyl-tRNA(Glu) + Diphosphate + AMP (R05578, EC 6.1.1.17). Catalysed by glutamyl-tRNA synthetase: 127735242; bifunctional glutamyl/prolyl-tRNA synthetase: 127737650.
* L-Serine => L-Seryl-tRNA(Sec). ATP + L-Serine + tRNA(Sec) <=> AMP + Diphosphate + L-Seryl-tRNA(Sec) (R08218, EC 6.1.1.11). Catalysed by seryl-tRNA synthetase: 127698885, 127707609.
* O-Phosphoseryl-tRNA(Sec) => L-Selenocysteinyl-tRNA(Sec). O-Phosphoseryl-tRNA(Sec) + Selenophosphoric acid + H2O <=> L-Selenocysteinyl-tRNA(Sec) + 2 Orthophosphate (R08224, EC 2.9.1.2). Catalysed by O-phospho-L-seryl-tRNASec:L-selenocysteinyl-tRNA synthase: 127732966.

This pathway is Aminoacyl-tRNA biosynthesis - Mytilus californianus (California mussel).
KEGG pathway mcaf00970
Class: Genetic Information Processing > Translation
